Organism: Physcomitrium patens
Source: MapMan bin assignment (PLAZA 5.0)

Genes assigned to this bin (1):
- LOC112291084 (histone deacetylase complex subunit SAP18)

MapMan bin: Chromatin organisation > post-translational histone modification > histone deacetylation > HD1 histone deacetylase family > class-I histone deacetylase activities > SNL-HDA19 histone deacetylase complex > associated component SAP18
Identifier: 12.3.2.1.1.2.3
Parent bin: Chromatin organisation > post-translational histone modification > histone deacetylation > HD1 histone deacetylase family > class-I histone deacetylase activities > SNL-HDA19 histone deacetylase complex
